Corynebacterium diphtheriae CMCC38007
=====================================

Carbohydrate-active enzymes of this genome, by CAZy family (locus or protein name [GenBank protein]).
Taxonomy ID: 1717
Lineage: cellular organisms; Bacteria; Bacillati; Actinomycetota; Actinomycetes; Mycobacteriales; Corynebacteriaceae; Corynebacterium
Glycoside Hydrolases (GH) in 19 proteins; GlycosylTransferases (GT) in 27 proteins; Carbohydrate Esterases (CE) in 6 proteins; Carbohydrate-Binding Modules (CBM) in 3 proteins

GH3 (1): Q6D62_09585 [WLF42396.1]
GH13 (4): Q6D62_00080 (fragment) [WLF42802.1]; Q6D62_02575 [WLF43249.1]; Q6D62_00085 (fragment) [WLF42803.1]; Q6D62_05115 [WLF43708.1]
GH18 (1): Q6D62_09670 (fragment) [WLF42412.1]
GH25 (1): Q6D62_11425 [WLF42707.1]
GH32 (1): Q6D62_04700 [WLF43629.1]
GH33 (2): Q6D62_01605 [WLF43076.1]; Q6D62_02625 [WLF43258.1]
GH76 (1): Q6D62_09890 [WLF43974.1]
GH77 (1): Q6D62_08605 (MalQ) [WLF42222.1]
GHnc (4): Q6D62_04155 [WLF43525.1]; Q6D62_03770 [WLF43455.1]; Q6D62_04345 [WLF43561.1]; Q6D62_09845 [WLF42443.1]
GT2 (4): Q6D62_00710 [WLF42915.1]; Q6D62_09730 [WLF42424.1]; Q6D62_03320 [WLF43911.1]; Q6D62_05970 [WLF43852.1]
GT4 (7): Q6D62_09620 (fragment) [WLF42403.1]; Q6D62_01835 (MshA) [WLF43118.1]; Q6D62_09615 (fragment) [WLF42402.1]; Q6D62_08040 [WLF42116.1]; Q6D62_02020 [WLF43154.1]; Q6D62_04710 (GlgA) [WLF43631.1]; Q6D62_06825 [WLF43953.1]
GT20 (1): Q6D62_10275 [WLF42513.1]
GT28 (1): Q6D62_07925 (MurG) [WLF42093.1]
GT35 (1): Q6D62_07700 [WLF42049.1]
GT39 (1): Q6D62_04125 [WLF43519.1]
GT51 (2): Q6D62_01435 [WLF43042.1]; Q6D62_11365 [WLF42696.1]
GT53 (1): Q6D62_00665 [WLF42907.1]
GT81 (1): Q6D62_04680 [WLF43625.1]
GT85 (1): Q6D62_00670 [WLF43885.1]
GT87 (3): Q6D62_09705 [WLF42419.1]; Q6D62_11195 [WLF42668.1]; Q6D62_10085 [WLF43977.1]
GT89 (1): Q6D62_09715 [WLF42421.1]
GT119 (2): Q6D62_07930 (FtsW) [WLF42094.1]; Q6D62_00235 [WLF42830.1]
GTnc (1): Q6D62_01320 [WLF43021.1]
CE1 (2): Q6D62_09700 [WLF42418.1]; Q6D62_09710 [WLF42420.1]
CE4 (1): Q6D62_00990 [WLF42965.1]
CE9 (1): Q6D62_02520 [WLF43239.1]
CE14 (2): Q6D62_04610 (MshB) [WLF43612.1]; Q6D62_04400 (McA) [WLF43571.1]
CBM48+GH13 (3): Q6D62_07795 (GlgX) [WLF42068.1]; Q6D62_05110 (GlgB) [WLF43707.1]; Q6D62_04275 (PulA) [WLF43549.1]